AGORA2 Leptotrichia buccalis C 1013 b: Lysine metabolism
Organism: Leptotrichia buccalis C 1013 b
10 reactions and 9 genes.
Reactions are grouped by the subsystem they have in other AGORA2 strains.

reaction | equation | compartment | EC | gene rule | PMID
4-hydroxy-tetrahydrodipicolinate synthase | L-Aspartate 4-semialdehyde + Pyruvate ⇌ 4-hydroxy-tetrahydrodipicolinate + Water + proton | cytoplasm | - | 523794.5.1379.peg | -
4-hydroxy-tetrahydrodipicolinate reductase | 4-hydroxy-tetrahydrodipicolinate + proton + Nicotinamide adenine dinucleotide - reduced ⇌ Water + Nicotinamide adenine dinucleotide + 2,3,4,5-Tetrahydrodipicolinate | cytoplasm | - | 523794.5.663.peg | -
L,L-diaminopimelate aminotransferase (irreversible) | L-glutamate + Water + proton + 2,3,4,5-Tetrahydrodipicolinate → LL-2,6-Diaminoheptanedioate + 2-Oxoglutarate | cytoplasm | - | 523794.5.2007.peg | -
diaminopimelate epimerase | LL-2,6-Diaminoheptanedioate ⇌ meso-2,6-Diaminoheptanedioate | cytoplasm | 5.1.1.7 | g.1972.peg.381 | -
diaminopimelate decarboxylase | meso-2,6-Diaminoheptanedioate + proton → Carbon dioxide + L-lysine | cytoplasm | 4.1.1.20 | g.1972.peg.613 | -
lysine decarboxylase | proton + L-lysine → 1,5-Diaminopentane + Carbon dioxide | cytoplasm | 4.1.1.18 | g.1972.peg.941 | -
Acetyl-L,L-diaminopimelate aminotransferase | 2-Oxoglutarate + N6-Acetyl-LL-2,6-diaminoheptanedioate ⇌ N Acetyl L 2 amino 6 oxopimelate + L-glutamate | cytoplasm | 2.6.1.- | 523794.5.1587.peg | -
Dihydrodipicolinate reductase (NADPH), reversible | 2,3-Dihydrodipicolinate + proton + Nicotinamide adenine dinucleotide phosphate - reduced ⇌ Nicotinamide adenine dinucleotide phosphate + 2,3,4,5-Tetrahydrodipicolinate | cytoplasm | 1.3.1.26 | - | -
Lysine biosynthesis AAA pathway 2/AcetylCoA to Lysine | N2-Acetyl-L-aminoadipyl-delta-phosphate + Nicotinamide adenine dinucleotide phosphate - reduced → N2-Acetyl-L-aminoadipate semialdehyde + Nicotinamide adenine dinucleotide phosphate + hydrogenphosphate | cytoplasm | - | g.1972.peg.2276 | -
N-acetyl-L,L-diaminopimelate deacetylase irreversible | Water + N6-Acetyl-LL-2,6-diaminoheptanedioate → LL-2,6-Diaminoheptanedioate + Acetate | cytoplasm | - | 523794.5.1380_17.peg | -

Genes: 523794.5.2007.peg, 523794.5.663.peg, 523794.5.1379.peg, g.1972.peg.2276, 523794.5.1587.peg, 523794.5.1380_17.peg, g.1972.peg.613, g.1972.peg.381, g.1972.peg.941